Pentose phosphate pathway in Rhizoctonia solani AG-1 IB

Class: Carbohydrate degradation. Proteins placed by automatic annotation (unreviewed entries).

Sub-pathway: D-ribose 5-phosphate from D-ribulose 5-phosphate (non-oxidative stage)
Step 1 of 1: ribose-5-phosphate isomerase (EC 5.3.1.6). Genes: RSOLAG1IB_09190 (A0A0B7FPK3), RSOLAG1IB_09186 (A0A0B7FUN6)
  aldehydo-D-ribose 5-phosphate = D-ribulose 5-phosphate [RHEA:14657]

Sub-pathway: D-glyceraldehyde 3-phosphate and beta-D-fructose 6-phosphate from D-ribose 5-phosphate and D-xylulose 5-phosphate (non-oxidative stage)
Step 2 of 3: transaldolase (EC 2.2.1.2). Genes: tal1 (RSOLAG1IB_05117, A0A0B7G0W6)
  D-sedoheptulose 7-phosphate + D-glyceraldehyde 3-phosphate = D-erythrose 4-phosphate + beta-D-fructose 6-phosphate [RHEA:17053]

Sub-pathway: D-ribulose 5-phosphate from D-glucose 6-phosphate (oxidative stage)
Step 1 of 3: glucose-6-phosphate dehydrogenase (NADP(+)) (EC 1.1.1.49); glucose-6-phosphate dehydrogenase [NAD(P)(+)] (EC 1.1.1.363). Genes: RSOLAG1IB_03473 (A0A0B7FPD3)
  D-glucose 6-phosphate + NADP(+) = 6-phospho-D-glucono-1,5-lactone + NADPH + H(+) [RHEA:15841]
Step 2 of 3: 6-phosphogluconolactonase (EC 3.1.1.31). Genes: RSOLAG1IB_02292 (M5BJD5)
  6-phospho-D-glucono-1,5-lactone + H2O = 6-phospho-D-gluconate + H(+) [RHEA:12556]
Step 3 of 3: phosphogluconate dehydrogenase (NADP(+)-dependent, decarboxylating) (EC 1.1.1.44). Genes: GND1 (RSOLAG1IB_02965, A0A0B7FMU1)
  6-phospho-D-gluconate + NADP(+) = D-ribulose 5-phosphate + CO2 + NADPH [RHEA:10116]

Sub-pathway: D-xylulose 5-phosphate from D-ribulose 5-phosphate (non-oxidative stage)
Step 1 of 1: ribulose-phosphate 3-epimerase (EC 5.1.3.1). Genes: RSOLAG1IB_02794 (A0A0B7FMA2)
  D-ribulose 5-phosphate = D-xylulose 5-phosphate [RHEA:13677]
